# Nucleotide metabolism > purines > ribonucleotide (RN) anabolism > N-succinyl 5-aminoimidazole-4-carboxamide RN synthase

Organism: Tripterygium wilfordii
Source: MapMan bin assignment (PLAZA 5.0)

Genes assigned to this bin (1):
- TWI56G1415

Identifier: 6.1.1.7
Parent bin: Nucleotide metabolism > purines > ribonucleotide (RN) anabolism
